One subsystem of EMBL GEMs Atopococcus tabaci DSM 17538, a genome-scale metabolic model of Atopococcus tabaci DSM 17538: 30 reactions and 13 genes.
The model file names no subsystems; reactions are grouped by the subsystem or pathway that their identifiers have in BiGG, VMH, KEGG or MetaCyc, so a group may be only a fragment of its pathway.

1. Acetaldehyde reversible transport
   Acetaldehyde [extracellular space] ⇌ Acetaldehyde [cytosol]
   Genes: none (spontaneous)

2. N-acetylneuraminate proton symport
   N-Acetylneuraminate [extracellular space] + H+ [extracellular space] → N-Acetylneuraminate [cytosol] + H+ [cytosol]
   Genes: WP_028273215.1

3. D arabinose reversible transport
   D Arabinose [extracellular space] ⇌ D Arabinose [cytosol]

4. L arganine reversible transport via proton symport
   L-Arginine [extracellular space] + H+ [extracellular space] → L-Arginine [cytosol] + H+ [cytosol]
   Genes: WP_084172053.1

5. Butyrate transport via proton symport, reversible
   Butyrate (n-C4:0) [extracellular space] + H+ [extracellular space] ⇌ Butyrate (n-C4:0) [cytosol] + H+ [cytosol]

6. Benzoate transport (diffusion)
   Benzoate [extracellular space] ⇌ Benzoate [cytosol]
   Genes: none (spontaneous)

7. Choline transport via proton symport
   Choline [extracellular space] + H+ [extracellular space] ⇌ Choline [cytosol] + H+ [cytosol]

8. CO2 transporter via diffusion
   CO2 [extracellular space] ⇌ CO2 [cytosol]
   Genes: none (spontaneous)

9. M-diaminopimelic acid ABC transport
   ATP [cytosol] + H2O [cytosol] + Meso-2,6-Diaminoheptanedioate [extracellular space] → Meso-2,6-Diaminoheptanedioate [cytosol] + ADP [cytosol] + H+ [cytosol] + Phosphate [cytosol]

10. Ethanolamine transport via diffusion  extracellular
   Ethanolamine [extracellular space] ⇌ Ethanolamine [cytosol]

11. Glyceraldehyde facilitated diffusion
   D-Glyceraldehyde [extracellular space] ⇌ D-Glyceraldehyde [cytosol]
   Genes: WP_028274957.1 or WP_035445412.1

12. Glycerol transport via channel
   Glycerol [cytosol] ⇌ Glycerol [extracellular space]
   Genes: WP_028274957.1 or WP_035445412.1

13. Guanine reversible transport via proton symport
   Guanine [extracellular space] + H+ [extracellular space] → Guanine [cytosol] + H+ [cytosol]
   Genes: WP_028273820.1

14. H2O transport via diffusion
   H2O [extracellular space] ⇌ H2O [cytosol]
   Genes: WP_035445412.1 (can also be spontaneous)

15. H2St
   Hydrogen sulfide [extracellular space] ⇌ Hydrogen sulfide [cytosol]
   Genes: none (spontaneous)

16. Hypoxanthine reversible transport via proton symport
   H+ [extracellular space] + Hypoxanthine [extracellular space] → H+ [cytosol] + Hypoxanthine [cytosol]
   Genes: WP_028273820.1

17. Potassium reversible transport  via proton symport
   H+ [extracellular space] + Potassium [extracellular space] → H+ [cytosol] + Potassium [cytosol]
   Genes: WP_028274341.1 or WP_028274875.1

18. L lactate reversible transport via proton symport
   H+ [extracellular space] + L-Lactate [extracellular space] ⇌ H+ [cytosol] + L-Lactate [cytosol]
   Genes: WP_028273215.1

19. Methanol diffusion
   Methanol [extracellular space] ⇌ Methanol [cytosol]

20. Sodium proton antiporter  HNA is 11
   Sodium [cytosol] + H+ [extracellular space] → H+ [cytosol] + Sodium [extracellular space]
   Genes: WP_028273263.1 or WP_028273266.1 or WP_028273613.1 or WP_028274452.1

21. Ammonia reversible transport
   Ammonium [extracellular space] ⇌ Ammonium [cytosol]
   Genes: none (spontaneous)

22. NMN transport via NMN glycohydrolase, EC 3.2.2.14
   H2O [cytosol] + NMN [extracellular space] → H+ [cytosol] + Nicotinamide [cytosol] + Alpha-D-Ribose 5-phosphate [cytosol]

23. NO transport (diffusion)
   Nitric oxide [extracellular space] ⇌ Nitric oxide [cytosol]

24. O2 transport  diffusion
   O2 [extracellular space] ⇌ O2 [cytosol]
   Genes: none (spontaneous)

25. Putrescine/ornithine antiporter
   Ornithine [cytosol] + Putrescine [extracellular space] ⇌ Putrescine [cytosol] + Ornithine [extracellular space]
   Genes: WP_028273383.1

26. Pyruvate transport in via proton symport
   H+ [extracellular space] + Pyruvate [extracellular space] ⇌ H+ [cytosol] + Pyruvate [cytosol]
   Genes: WP_028273215.1

27. Spermidine transport out via proton antiport
   Spermidine [cytosol] + H+ [extracellular space] → H+ [cytosol] + Spermidine [extracellular space]

28. Succinate transport via proton symport
   H+ [extracellular space] + Succinate [extracellular space] ⇌ H+ [cytosol] + Succinate [cytosol]
   Genes: WP_028273612.1

29. Thiamine transport in via proton symport
   H+ [extracellular space] + Thiamin [extracellular space] → H+ [cytosol] + Thiamin [cytosol]

30. Urea transport via facilitate diffusion
   Urea [extracellular space] ⇌ Urea [cytosol]
   Genes: WP_028274957.1 or WP_035445412.1

Genes: WP_028273215.1, WP_084172053.1, WP_028274957.1, WP_035445412.1, WP_028273820.1, WP_028274341.1, WP_028274875.1, WP_028273263.1, WP_028273266.1, WP_028273613.1, WP_028274452.1, WP_028273383.1, WP_028273612.1

Subsystem: Transport, extracellular